Pathway: Teichoic acid biosynthesis - Candidatus Profftia tarda
KEGG pathway ptf00552
Organism: Candidatus Profftia tarda (Prokaryotes > Bacteria > Enterobacteria > Profftia)
The steps and any description are KEGG's general ones. This genome's genes are matched to them by orthology.
Only part of this genome's gene assignments is listed here.
Class: Metabolism > Glycan biosynthesis and metabolism

Teichoic acids (TAs) are a class of cell surface glycopolymers found in the cell wall of Gram-positive bacteria. They are anionic polymers consisting of glycerol phosphate (GroP) or ribitol phosphate (RboP) repeat units linked by phosphodiester bonds. There are two types of teichoic acids: wall teichoic acid (WTA), which is attached to peptidoglycan by a disaccharide linkage unit, and lipoteichoic acid (LTA), which is attached to the plasma membrane by the Glc-DAG anchor. The repat units of both WTA and LTA may further be modified by glycosyl residues and/or D-alanine esters, generating structural variations.

## Reactions
* di-trans,poly-cis-Undecaprenyl diphosphate => di-trans,poly-cis-Undecaprenyl phosphate. di-trans,poly-cis-Undecaprenyl diphosphate + H2O <=> di-trans,poly-cis-Undecaprenyl phosphate + Orthophosphate (R05627, EC 3.6.1.27). Catalysed by undecaprenyl-diphosphatase: uppP (PROFFT_A_02040).
